Lactose degradation in Streptococcus intermedius B196

Class: Carbohydrate metabolism. Proteins placed by automatic annotation (unreviewed entries).

Sub-pathway: D-galactose 6-phosphate and beta-D-glucose from lactose 6-phosphate
Step 1 of 1: 6-phospho-beta-galactosidase (EC 3.2.1.85). Genes: lacG (SIR_0452, T1ZDN4)
  a 6-phospho-beta-D-galactoside + H2O = D-galactose 6-phosphate + an alcohol [RHEA:24568]
